Clusters of the STRING functional association network
Organism: Trichodesmium erythraeum
Each line gives the genes, then the name.

Tery_0088 (PFAM: Forkhead-associated protein kinase); Tery_0184 (PFAM: protein kinase WD-40 repeat); Tery_0247 (PFAM: protein kinase protein of unknown function DUF323); Tery_0460 (PFAM: protein kinase protein of unknown function DUF323); Tery_0461 (PFAM: protein kinase protein of unknown function DUF323); Tery_0462 (PFAM: protein kinase protein of unknown function DUF323); Tery_0463 (PFAM: protein kinase protein of unknown function DUF323); Tery_0619 (PFAM: protein phosphatase 2C-like); Tery_0621 (PFAM: Forkhead-associated protein kinase); Tery_0858 (PFAM: protein kinase TPR repeat Tetratricopeptide TPR_2); Tery_1030 (PFAM: Forkhead-associated protein kinase); Tery_1036 (PFAM: protein kinase protein of unknown function DUF323); Tery_1668 (PFAM: protein kinase); Tery_1722 (PFAM: protein kinase GUN4-like); Tery_1723 (PFAM: protein kinase GUN4-like); Tery_1950 (PFAM: protein phosphatase 2C-like); Tery_2033 (PFAM: protein kinase WD-40 repeat); Tery_2051 (PFAM: protein kinase); Tery_2064 (PFAM: protein kinase pentapeptide repeat); Tery_2348 (PFAM: protein kinase); Tery_2594 (KEGG: ana:alr7232 ser/thr protein kinase); Tery_2609 (PFAM: protein kinase RDD domain containing protein); Tery_2769 (PFAM: Extracellular ligand-binding receptor); Tery_2831 (PFAM: protein kinase protein of unknown function DUF323); Tery_2857 (PFAM: protein kinase adenylyl cyclase class-3/4/guanylyl cyclase GAF); Tery_3145 (Protein serine/threonine phosphatases); Tery_3150 (PFAM: protein kinase); Tery_3297 (Protein serine/threonine phosphatases); Tery_3336 (Protein serine/threonine phosphatases); Tery_3345 (PFAM: protein kinase); Tery_3400 (PFAM: protein kinase pentapeptide repeat); Tery_3510 (PFAM: protein kinase); Tery_3681 (PFAM: protein kinase WD-40 repeat); Tery_3863 (PFAM: protein kinase GAF); Tery_4060 (PFAM: protein kinase WD-40 repeat); Tery_4411 (PFAM: protein kinase); Tery_4467 (PFAM: protein kinase WD-40 repeat); Tery_4781 (PFAM: protein kinase TPR repeat Tetratricopeptide TPR_2) -> Protein kinase domain
Tery_0184 (PFAM: protein kinase WD-40 repeat); Tery_0247 (PFAM: protein kinase protein of unknown function DUF323); Tery_0460 (PFAM: protein kinase protein of unknown function DUF323); Tery_0461 (PFAM: protein kinase protein of unknown function DUF323); Tery_0462 (PFAM: protein kinase protein of unknown function DUF323); Tery_0463 (PFAM: protein kinase protein of unknown function DUF323); Tery_0619 (PFAM: protein phosphatase 2C-like); Tery_0621 (PFAM: Forkhead-associated protein kinase); Tery_0858 (PFAM: protein kinase TPR repeat Tetratricopeptide TPR_2); Tery_1030 (PFAM: Forkhead-associated protein kinase); Tery_1036 (PFAM: protein kinase protein of unknown function DUF323); Tery_1668 (PFAM: protein kinase); Tery_1722 (PFAM: protein kinase GUN4-like); Tery_1723 (PFAM: protein kinase GUN4-like); Tery_1950 (PFAM: protein phosphatase 2C-like); Tery_2033 (PFAM: protein kinase WD-40 repeat); Tery_2051 (PFAM: protein kinase); Tery_2064 (PFAM: protein kinase pentapeptide repeat); Tery_2348 (PFAM: protein kinase); Tery_2594 (KEGG: ana:alr7232 ser/thr protein kinase); Tery_2609 (PFAM: protein kinase RDD domain containing protein); Tery_2831 (PFAM: protein kinase protein of unknown function DUF323); Tery_3145 (Protein serine/threonine phosphatases); Tery_3150 (PFAM: protein kinase); Tery_3297 (Protein serine/threonine phosphatases); Tery_3336 (Protein serine/threonine phosphatases); Tery_3345 (PFAM: protein kinase); Tery_3400 (PFAM: protein kinase pentapeptide repeat); Tery_3510 (PFAM: protein kinase); Tery_3681 (PFAM: protein kinase WD-40 repeat); Tery_4060 (PFAM: protein kinase WD-40 repeat); Tery_4411 (PFAM: protein kinase); Tery_4467 (PFAM: protein kinase WD-40 repeat) -> Protein kinase domain
Tery_0184 (PFAM: protein kinase WD-40 repeat); Tery_0247 (PFAM: protein kinase protein of unknown function DUF323); Tery_0619 (PFAM: protein phosphatase 2C-like); Tery_0621 (PFAM: Forkhead-associated protein kinase); Tery_0858 (PFAM: protein kinase TPR repeat Tetratricopeptide TPR_2); Tery_1030 (PFAM: Forkhead-associated protein kinase); Tery_1036 (PFAM: protein kinase protein of unknown function DUF323); Tery_1668 (PFAM: protein kinase); Tery_1722 (PFAM: protein kinase GUN4-like); Tery_1723 (PFAM: protein kinase GUN4-like); Tery_1950 (PFAM: protein phosphatase 2C-like); Tery_2033 (PFAM: protein kinase WD-40 repeat); Tery_2051 (PFAM: protein kinase); Tery_2064 (PFAM: protein kinase pentapeptide repeat); Tery_2348 (PFAM: protein kinase); Tery_2594 (KEGG: ana:alr7232 ser/thr protein kinase); Tery_2609 (PFAM: protein kinase RDD domain containing protein); Tery_3145 (Protein serine/threonine phosphatases); Tery_3150 (PFAM: protein kinase); Tery_3297 (Protein serine/threonine phosphatases); Tery_3336 (Protein serine/threonine phosphatases); Tery_3345 (PFAM: protein kinase); Tery_3400 (PFAM: protein kinase pentapeptide repeat); Tery_3510 (PFAM: protein kinase); Tery_3681 (PFAM: protein kinase WD-40 repeat); Tery_4060 (PFAM: protein kinase WD-40 repeat); Tery_4411 (PFAM: protein kinase); Tery_4467 (PFAM: protein kinase WD-40 repeat) -> Protein kinase domain
Tery_0184 (PFAM: protein kinase WD-40 repeat); Tery_0247 (PFAM: protein kinase protein of unknown function DUF323); Tery_0619 (PFAM: protein phosphatase 2C-like); Tery_0621 (PFAM: Forkhead-associated protein kinase); Tery_0858 (PFAM: protein kinase TPR repeat Tetratricopeptide TPR_2); Tery_1030 (PFAM: Forkhead-associated protein kinase); Tery_1036 (PFAM: protein kinase protein of unknown function DUF323); Tery_1668 (PFAM: protein kinase); Tery_1950 (PFAM: protein phosphatase 2C-like); Tery_2033 (PFAM: protein kinase WD-40 repeat); Tery_2064 (PFAM: protein kinase pentapeptide repeat); Tery_2348 (PFAM: protein kinase); Tery_2609 (PFAM: protein kinase RDD domain containing protein); Tery_3145 (Protein serine/threonine phosphatases); Tery_3150 (PFAM: protein kinase); Tery_3297 (Protein serine/threonine phosphatases); Tery_3336 (Protein serine/threonine phosphatases); Tery_3345 (PFAM: protein kinase); Tery_3400 (PFAM: protein kinase pentapeptide repeat); Tery_3510 (PFAM: protein kinase); Tery_4411 (PFAM: protein kinase); Tery_4467 (PFAM: protein kinase WD-40 repeat) -> Serine/threonine-protein kinase, and Protein dephosphorylation
Tery_0247 (PFAM: protein kinase protein of unknown function DUF323); Tery_0619 (PFAM: protein phosphatase 2C-like); Tery_0621 (PFAM: Forkhead-associated protein kinase); Tery_0858 (PFAM: protein kinase TPR repeat Tetratricopeptide TPR_2); Tery_1030 (PFAM: Forkhead-associated protein kinase); Tery_1950 (PFAM: protein phosphatase 2C-like); Tery_2348 (PFAM: protein kinase); Tery_2609 (PFAM: protein kinase RDD domain containing protein); Tery_3145 (Protein serine/threonine phosphatases); Tery_3150 (PFAM: protein kinase); Tery_3297 (Protein serine/threonine phosphatases); Tery_3336 (Protein serine/threonine phosphatases); Tery_3345 (PFAM: protein kinase); Tery_3400 (PFAM: protein kinase pentapeptide repeat); Tery_3510 (PFAM: protein kinase); Tery_4411 (PFAM: protein kinase); Tery_4467 (PFAM: protein kinase WD-40 repeat) -> Protein dephosphorylation, and Serine/threonine-protein kinase
Tery_0619 (PFAM: protein phosphatase 2C-like); Tery_0621 (PFAM: Forkhead-associated protein kinase); Tery_0858 (PFAM: protein kinase TPR repeat Tetratricopeptide TPR_2); Tery_1030 (PFAM: Forkhead-associated protein kinase); Tery_1950 (PFAM: protein phosphatase 2C-like); Tery_2609 (PFAM: protein kinase RDD domain containing protein); Tery_3336 (Protein serine/threonine phosphatases); Tery_3345 (PFAM: protein kinase); Tery_3510 (PFAM: protein kinase); Tery_4467 (PFAM: protein kinase WD-40 repeat) -> Mixed, incl. Protein dephosphorylation, and Serine/threonine-protein kinase Atg1-like
Tery_0621 (PFAM: Forkhead-associated protein kinase); Tery_1030 (PFAM: Forkhead-associated protein kinase); Tery_3336 (Protein serine/threonine phosphatases); Tery_3345 (PFAM: protein kinase); Tery_3510 (PFAM: protein kinase) -> Serine/threonine-protein kinase Atg1-like, and Protein phosphatase 2C family
Tery_0088 (PFAM: Forkhead-associated protein kinase); Tery_2769 (PFAM: Extracellular ligand-binding receptor); Tery_2857 (PFAM: protein kinase adenylyl cyclase class-3/4/guanylyl cyclase GAF); Tery_3863 (PFAM: protein kinase GAF); Tery_4781 (PFAM: protein kinase TPR repeat Tetratricopeptide TPR_2) -> Protein autophosphorylation, and Calcineurin-like phosphoesterase
Tery_1110 (PFAM: Forkhead-associated); Tery_3333 (KEGG: ava:Ava_A0005 hypothetical protein); Tery_3334 (PFAM: von Willebrand factor, type A); Tery_3335 (PFAM: Forkhead-associated); Tery_3337 (PFAM: protein kinase TPR repeat Tetratricopeptide TPR_4 Tetratricopept) -> Mixed, incl. Double zinc ribbon, and Magnesium chelatase activity
Tery_0089 (KEGG: ana:alr2712 hypothetical protein); Tery_0090 (PFAM: protein of unknown function DUF323); Tery_2006 (PFAM: protein of unknown function DUF323); Tery_2077 (PFAM: protein of unknown function DUF323 peptidase C14, caspase cataly); Tery_2134 (KEGG: ava:Ava_C0088 putative transposase); Tery_2135 (Hypothetical protein); Tery_2136 (PFAM: protein of unknown function DUF323); Tery_2158 (PFAM: protein of unknown function DUF323); Tery_2159 (KEGG: sco:SCO5279 hypothetical protein); Tery_2254 (KEGG: ava:Ava_4279 hypothetical protein); Tery_2415 (PFAM: protein of unknown function DUF323); Tery_2585 (PFAM: leucine-rich repeat protein of unknown function DUF323); Tery_3524 (PFAM: protein of unknown function DUF323); Tery_4304 (PFAM: protein of unknown function DUF323); Tery_4351 (PFAM: protein kinase protein of unknown function DUF323) -> Sulfatase-modifying factor enzyme, and Methyltransferase EgtD-like
Tery_0089 (KEGG: ana:alr2712 hypothetical protein); Tery_0090 (PFAM: protein of unknown function DUF323); Tery_2006 (PFAM: protein of unknown function DUF323); Tery_2077 (PFAM: protein of unknown function DUF323 peptidase C14, caspase cataly); Tery_2254 (KEGG: ava:Ava_4279 hypothetical protein); Tery_2415 (PFAM: protein of unknown function DUF323); Tery_2585 (PFAM: leucine-rich repeat protein of unknown function DUF323); Tery_3524 (PFAM: protein of unknown function DUF323); Tery_4304 (PFAM: protein of unknown function DUF323); Tery_4351 (PFAM: protein kinase protein of unknown function DUF323) -> Sulfatase-modifying factor enzyme
Tery_0089 (KEGG: ana:alr2712 hypothetical protein); Tery_0090 (PFAM: protein of unknown function DUF323); Tery_2006 (PFAM: protein of unknown function DUF323); Tery_2254 (KEGG: ava:Ava_4279 hypothetical protein); Tery_2415 (PFAM: protein of unknown function DUF323) -> Ergothioneine metabolic process, and Methyltransferase EgtD-like
Tery_2077 (PFAM: protein of unknown function DUF323 peptidase C14, caspase cataly); Tery_2585 (PFAM: leucine-rich repeat protein of unknown function DUF323); Tery_3524 (PFAM: protein of unknown function DUF323); Tery_4304 (PFAM: protein of unknown function DUF323); Tery_4351 (PFAM: protein kinase protein of unknown function DUF323) -> Sulfatase-modifying factor enzyme
Tery_0544 (Periplasmic sensor signal transduction histidine kinase); Tery_0615 (PFAM: response regulator receiveR ATP-binding region, ATPase-like hist); Tery_0661 (PFAM: adenylyl cyclase class-3/4/guanylyl cyclase response regulator r); Tery_0662 (PFAM: adenylyl cyclase class-3/4/guanylyl cyclase response regulator r); Tery_0665 (Diguanylate cyclase/phosphodiesterase with PAS/PAC sensor(s)); Tery_0675 (Two component transcriptional regulator, winged helix family); Tery_0717 (PFAM: response regulator receiver); Tery_0943 (KEGG: ava:Ava_1029 multi-sensor hybrid histidine kinase); Tery_0954 (Two component transcriptional regulator, winged helix family); Tery_1074 (PFAM: response regulator receiveR ATP-binding region, ATPase-like); Tery_1418 (GAF sensor hybrid histidine kinase); Tery_1470 (KEGG: ava:Ava_3226 multi-sensor signal transduction histidine kinase); Tery_1644 (PFAM: histidine kinase A-like); Tery_1669 (PFAM: ATP-binding region, ATPase-like histidine kinase A-like CHASE); Tery_1902 (PFAM: response regulator receiver); Tery_2216 (Periplasmic sensor signal transduction histidine kinase); Tery_2305 (Two component transcriptional regulator, winged helix family); Tery_2417 (KEGG: ana:all0661 adenylate cyclase); Tery_2499 (TIGRFAM: diguanylate cyclase); Tery_2534 (PFAM: cyclic nucleotide-binding ATP-binding region, ATPase-like histid); Tery_2556 (PFAM: protein kinase GAF ATP-binding region, ATPase-like histidine kin); Tery_2729 (PFAM: adenylyl cyclase class-3/4/guanylyl cyclase response regulator r); Tery_2902 (Two component transcriptional regulator, winged helix family); Tery_3155 (PFAM: adenylyl cyclase class-3/4/guanylyl cyclase response regulator r); Tery_3164 (Two component transcriptional regulator, winged helix family); Tery_3210 (Histidine kinase); Tery_3249 (Response regulator receiver protein); Tery_3395 (PFAM: response regulator receiver); Tery_3412 (PFAM: adenylyl cyclase class-3/4/guanylyl cyclase response regulator r); Tery_3494 (PFAM: response regulator receiver); Tery_3575 (PFAM: GAF ATP-binding region, ATPase-like histidine kinase A-like); Tery_3576 (Histidine kinase); Tery_3790 (PFAM: GAF ATP-binding region, ATPase-like histidine kinase A-like); Tery_3802 (Histidine kinase); Tery_3912 (Histidine kinase); Tery_3971 (Putative GAF sensor protein); Tery_4000 (PFAM: response regulator receiver); Tery_4025 (PFAM: regulatory protein, LuxR response regulator receiver); sasA (Histidine kinase); Tery_4154 (Periplasmic sensor hybrid histidine kinase); Tery_4155 (PFAM: response regulator receiveR ATP-binding region, ATPase-like hist); Tery_4221 (PFAM: ATP-binding region, ATPase-like histidine kinase A-like); Tery_4222 (PFAM: response regulator receiver); Tery_4223 (PFAM: response regulator receiver); Tery_4229 (PFAM: histidine kinase, HAMP region chemotaxis sensory transducer); Tery_4231 (TIGRFAM: diguanylate cyclase); Tery_4323 (PFAM: regulatory protein, LuxR response regulator receiver); Tery_4447 (Multi-sensor hybrid histidine kinase); Tery_4491 (PFAM: regulatory protein, LuxR response regulator receiver); Tery_4749 (Multi-sensor signal transduction histidine kinase); Tery_4937 (Two component transcriptional regulator, winged helix family); Tery_4980 (Response regulator receiver modulated diguanylate cyclase/phosphodiest) -> Phosphorelay signal transduction system, and EAL domain
Tery_0544 (Periplasmic sensor signal transduction histidine kinase); Tery_0615 (PFAM: response regulator receiveR ATP-binding region, ATPase-like hist); Tery_0661 (PFAM: adenylyl cyclase class-3/4/guanylyl cyclase response regulator r); Tery_0662 (PFAM: adenylyl cyclase class-3/4/guanylyl cyclase response regulator r); Tery_0665 (Diguanylate cyclase/phosphodiesterase with PAS/PAC sensor(s)); Tery_0675 (Two component transcriptional regulator, winged helix family); Tery_0717 (PFAM: response regulator receiver); Tery_0943 (KEGG: ava:Ava_1029 multi-sensor hybrid histidine kinase); Tery_0954 (Two component transcriptional regulator, winged helix family); Tery_1074 (PFAM: response regulator receiveR ATP-binding region, ATPase-like); Tery_1418 (GAF sensor hybrid histidine kinase); Tery_1470 (KEGG: ava:Ava_3226 multi-sensor signal transduction histidine kinase); Tery_1644 (PFAM: histidine kinase A-like); Tery_1902 (PFAM: response regulator receiver); Tery_2216 (Periplasmic sensor signal transduction histidine kinase); Tery_2305 (Two component transcriptional regulator, winged helix family); Tery_2417 (KEGG: ana:all0661 adenylate cyclase); Tery_2534 (PFAM: cyclic nucleotide-binding ATP-binding region, ATPase-like histid); Tery_2556 (PFAM: protein kinase GAF ATP-binding region, ATPase-like histidine kin); Tery_2729 (PFAM: adenylyl cyclase class-3/4/guanylyl cyclase response regulator r); Tery_2902 (Two component transcriptional regulator, winged helix family); Tery_3155 (PFAM: adenylyl cyclase class-3/4/guanylyl cyclase response regulator r); Tery_3164 (Two component transcriptional regulator, winged helix family); Tery_3210 (Histidine kinase); Tery_3249 (Response regulator receiver protein); Tery_3412 (PFAM: adenylyl cyclase class-3/4/guanylyl cyclase response regulator r); Tery_3494 (PFAM: response regulator receiver); Tery_3790 (PFAM: GAF ATP-binding region, ATPase-like histidine kinase A-like); Tery_3802 (Histidine kinase); Tery_3912 (Histidine kinase); Tery_4000 (PFAM: response regulator receiver); Tery_4025 (PFAM: regulatory protein, LuxR response regulator receiver); sasA (Histidine kinase); Tery_4154 (Periplasmic sensor hybrid histidine kinase); Tery_4155 (PFAM: response regulator receiveR ATP-binding region, ATPase-like hist); Tery_4223 (PFAM: response regulator receiver); Tery_4229 (PFAM: histidine kinase, HAMP region chemotaxis sensory transducer); Tery_4231 (TIGRFAM: diguanylate cyclase); Tery_4323 (PFAM: regulatory protein, LuxR response regulator receiver); Tery_4447 (Multi-sensor hybrid histidine kinase); Tery_4491 (PFAM: regulatory protein, LuxR response regulator receiver); Tery_4749 (Multi-sensor signal transduction histidine kinase); Tery_4937 (Two component transcriptional regulator, winged helix family); Tery_4980 (Response regulator receiver modulated diguanylate cyclase/phosphodiest) -> Phosphorelay signal transduction system
Tery_0544 (Periplasmic sensor signal transduction histidine kinase); Tery_0615 (PFAM: response regulator receiveR ATP-binding region, ATPase-like hist); Tery_0661 (PFAM: adenylyl cyclase class-3/4/guanylyl cyclase response regulator r); Tery_0662 (PFAM: adenylyl cyclase class-3/4/guanylyl cyclase response regulator r); Tery_0665 (Diguanylate cyclase/phosphodiesterase with PAS/PAC sensor(s)); Tery_0675 (Two component transcriptional regulator, winged helix family); Tery_0717 (PFAM: response regulator receiver); Tery_0943 (KEGG: ava:Ava_1029 multi-sensor hybrid histidine kinase); Tery_1074 (PFAM: response regulator receiveR ATP-binding region, ATPase-like); Tery_1418 (GAF sensor hybrid histidine kinase); Tery_1470 (KEGG: ava:Ava_3226 multi-sensor signal transduction histidine kinase); Tery_1644 (PFAM: histidine kinase A-like); Tery_1902 (PFAM: response regulator receiver); Tery_2216 (Periplasmic sensor signal transduction histidine kinase); Tery_2305 (Two component transcriptional regulator, winged helix family); Tery_2417 (KEGG: ana:all0661 adenylate cyclase); Tery_2534 (PFAM: cyclic nucleotide-binding ATP-binding region, ATPase-like histid); Tery_2556 (PFAM: protein kinase GAF ATP-binding region, ATPase-like histidine kin); Tery_2729 (PFAM: adenylyl cyclase class-3/4/guanylyl cyclase response regulator r); Tery_2902 (Two component transcriptional regulator, winged helix family); Tery_3155 (PFAM: adenylyl cyclase class-3/4/guanylyl cyclase response regulator r); Tery_3164 (Two component transcriptional regulator, winged helix family); Tery_3210 (Histidine kinase); Tery_3249 (Response regulator receiver protein); Tery_3412 (PFAM: adenylyl cyclase class-3/4/guanylyl cyclase response regulator r); Tery_3494 (PFAM: response regulator receiver); Tery_3790 (PFAM: GAF ATP-binding region, ATPase-like histidine kinase A-like); Tery_3802 (Histidine kinase); Tery_3912 (Histidine kinase); Tery_4000 (PFAM: response regulator receiver); Tery_4025 (PFAM: regulatory protein, LuxR response regulator receiver); Tery_4154 (Periplasmic sensor hybrid histidine kinase); Tery_4155 (PFAM: response regulator receiveR ATP-binding region, ATPase-like hist); Tery_4229 (PFAM: histidine kinase, HAMP region chemotaxis sensory transducer); Tery_4323 (PFAM: regulatory protein, LuxR response regulator receiver); Tery_4447 (Multi-sensor hybrid histidine kinase); Tery_4491 (PFAM: regulatory protein, LuxR response regulator receiver); Tery_4749 (Multi-sensor signal transduction histidine kinase); Tery_4980 (Response regulator receiver modulated diguanylate cyclase/phosphodiest) -> Phosphorelay signal transduction system
Tery_0544 (Periplasmic sensor signal transduction histidine kinase); Tery_0615 (PFAM: response regulator receiveR ATP-binding region, ATPase-like hist); Tery_0661 (PFAM: adenylyl cyclase class-3/4/guanylyl cyclase response regulator r); Tery_0662 (PFAM: adenylyl cyclase class-3/4/guanylyl cyclase response regulator r); Tery_0665 (Diguanylate cyclase/phosphodiesterase with PAS/PAC sensor(s)); Tery_0717 (PFAM: response regulator receiver); Tery_0943 (KEGG: ava:Ava_1029 multi-sensor hybrid histidine kinase); Tery_1074 (PFAM: response regulator receiveR ATP-binding region, ATPase-like); Tery_1418 (GAF sensor hybrid histidine kinase); Tery_1470 (KEGG: ava:Ava_3226 multi-sensor signal transduction histidine kinase); Tery_1644 (PFAM: histidine kinase A-like); Tery_1902 (PFAM: response regulator receiver); Tery_2216 (Periplasmic sensor signal transduction histidine kinase); Tery_2305 (Two component transcriptional regulator, winged helix family); Tery_2417 (KEGG: ana:all0661 adenylate cyclase); Tery_2534 (PFAM: cyclic nucleotide-binding ATP-binding region, ATPase-like histid); Tery_2556 (PFAM: protein kinase GAF ATP-binding region, ATPase-like histidine kin); Tery_2729 (PFAM: adenylyl cyclase class-3/4/guanylyl cyclase response regulator r); Tery_3155 (PFAM: adenylyl cyclase class-3/4/guanylyl cyclase response regulator r); Tery_3164 (Two component transcriptional regulator, winged helix family); Tery_3210 (Histidine kinase); Tery_3249 (Response regulator receiver protein); Tery_3412 (PFAM: adenylyl cyclase class-3/4/guanylyl cyclase response regulator r); Tery_3494 (PFAM: response regulator receiver); Tery_3790 (PFAM: GAF ATP-binding region, ATPase-like histidine kinase A-like); Tery_3802 (Histidine kinase); Tery_4000 (PFAM: response regulator receiver); Tery_4025 (PFAM: regulatory protein, LuxR response regulator receiver); Tery_4154 (Periplasmic sensor hybrid histidine kinase); Tery_4155 (PFAM: response regulator receiveR ATP-binding region, ATPase-like hist); Tery_4229 (PFAM: histidine kinase, HAMP region chemotaxis sensory transducer); Tery_4447 (Multi-sensor hybrid histidine kinase); Tery_4749 (Multi-sensor signal transduction histidine kinase); Tery_4980 (Response regulator receiver modulated diguanylate cyclase/phosphodiest) -> His Kinase A (phosphoacceptor) domain, and cheY-homologous receiver domain
Tery_0544 (Periplasmic sensor signal transduction histidine kinase); Tery_0615 (PFAM: response regulator receiveR ATP-binding region, ATPase-like hist); Tery_0661 (PFAM: adenylyl cyclase class-3/4/guanylyl cyclase response regulator r); Tery_0662 (PFAM: adenylyl cyclase class-3/4/guanylyl cyclase response regulator r); Tery_0665 (Diguanylate cyclase/phosphodiesterase with PAS/PAC sensor(s)); Tery_0943 (KEGG: ava:Ava_1029 multi-sensor hybrid histidine kinase); Tery_1074 (PFAM: response regulator receiveR ATP-binding region, ATPase-like); Tery_1418 (GAF sensor hybrid histidine kinase); Tery_1644 (PFAM: histidine kinase A-like); Tery_1902 (PFAM: response regulator receiver); Tery_2216 (Periplasmic sensor signal transduction histidine kinase); Tery_2417 (KEGG: ana:all0661 adenylate cyclase); Tery_2534 (PFAM: cyclic nucleotide-binding ATP-binding region, ATPase-like histid); Tery_2729 (PFAM: adenylyl cyclase class-3/4/guanylyl cyclase response regulator r); Tery_3155 (PFAM: adenylyl cyclase class-3/4/guanylyl cyclase response regulator r); Tery_3249 (Response regulator receiver protein); Tery_3412 (PFAM: adenylyl cyclase class-3/4/guanylyl cyclase response regulator r); Tery_3802 (Histidine kinase); Tery_4000 (PFAM: response regulator receiver); Tery_4154 (Periplasmic sensor hybrid histidine kinase); Tery_4155 (PFAM: response regulator receiveR ATP-binding region, ATPase-like hist); Tery_4229 (PFAM: histidine kinase, HAMP region chemotaxis sensory transducer); Tery_4447 (Multi-sensor hybrid histidine kinase); Tery_4980 (Response regulator receiver modulated diguanylate cyclase/phosphodiest) -> His Kinase A (phosphoacceptor) domain, and Motif C-terminal to PAS motifs (likely to contribute to PAS structural domain)
Tery_0615 (PFAM: response regulator receiveR ATP-binding region, ATPase-like hist); Tery_0661 (PFAM: adenylyl cyclase class-3/4/guanylyl cyclase response regulator r); Tery_0662 (PFAM: adenylyl cyclase class-3/4/guanylyl cyclase response regulator r); Tery_0665 (Diguanylate cyclase/phosphodiesterase with PAS/PAC sensor(s)); Tery_0943 (KEGG: ava:Ava_1029 multi-sensor hybrid histidine kinase); Tery_1074 (PFAM: response regulator receiveR ATP-binding region, ATPase-like); Tery_1418 (GAF sensor hybrid histidine kinase); Tery_2417 (KEGG: ana:all0661 adenylate cyclase); Tery_2534 (PFAM: cyclic nucleotide-binding ATP-binding region, ATPase-like histid); Tery_2729 (PFAM: adenylyl cyclase class-3/4/guanylyl cyclase response regulator r); Tery_3155 (PFAM: adenylyl cyclase class-3/4/guanylyl cyclase response regulator r); Tery_3249 (Response regulator receiver protein); Tery_3412 (PFAM: adenylyl cyclase class-3/4/guanylyl cyclase response regulator r); Tery_3802 (Histidine kinase); Tery_4154 (Periplasmic sensor hybrid histidine kinase); Tery_4155 (PFAM: response regulator receiveR ATP-binding region, ATPase-like hist); Tery_4447 (Multi-sensor hybrid histidine kinase); Tery_4980 (Response regulator receiver modulated diguanylate cyclase/phosphodiest) -> His Kinase A (phosphoacceptor) domain, and Motif C-terminal to PAS motifs (likely to contribute to PAS structural domain)
